Glycerol fermentation in Melampsora larici-populina 98AG31

Class: Polyol metabolism. Proteins placed by automatic annotation (unreviewed entries).

Sub-pathway: glycerone phosphate from glycerol (oxidative route)
Step 2 of 2: glycerone kinase (EC 2.7.1.29); triokinase (EC 2.7.1.28). Genes: MELLADRAFT_50347 (F4S418)
  dihydroxyacetone + ATP = dihydroxyacetone phosphate + ADP + H(+) [RHEA:15773]
  D-glyceraldehyde + ATP = D-glyceraldehyde 3-phosphate + ADP + H(+) [RHEA:13941]
